Organism: Falsiroseomonas stagni DSM 19981. Proteins placed by automatic annotation (unreviewed entries).

Member: phosphatidylglycerol--prolipoprotein diacylglyceryl transferase (EC 2.5.1.145). Genes: lgt (SAMN02745775_106297, A0A1I4C009)
  L-cysteinyl-[prolipoprotein] + a 1,2-diacyl-sn-glycero-3-phospho-(1'-sn-glycerol) = an S-1,2-diacyl-sn-glyceryl-L-cysteinyl-[prolipoprotein] + sn-glycerol 1-phosphate + H(+) [RHEA:56712]

Pathway: lipoprotein biosynthesis (diacylglyceryl transfer) (protein modification) in Falsiroseomonas stagni DSM 19981.
